Organism: Solanum lycopersicum
Source: MapMan bin assignment (PLAZA 5.0)

Genes assigned to this bin (1):
- Solyc11g065370.3

MapMan bin: Chromatin organisation > post-translational histone modification > histone lysine methylation > COMPASS histone trimethylation complex > component ASH2
Identifier: 12.3.3.1.1
Parent bin: Chromatin organisation > post-translational histone modification > histone lysine methylation > COMPASS histone trimethylation complex
